Retinol metabolism - Bombus pascuorum (common carder bee)
KEGG pathway bpas00830
Organism: Bombus pascuorum (common carder bee) (Eukaryotes > Animals > Insects > Hymenoptera)
Genes are placed on KEGG's reference pathway by orthology. The organism may not use every step.
Class: Metabolism > Metabolism of cofactors and vitamins

Reactions:
  Retinoate => all-trans-Retinoyl-beta-glucuronide. Retinoate + UDP-glucuronate <=> all-trans-Retinoyl-beta-glucuronide + UDP (R02902, EC 2.4.1.17). Catalysed by glucuronosyltransferase: 132907251, 132907252, 132907253, 132909440, 132909595, 132910935, 132911342, 132911365, 132911384, 132916242.
  11-cis-Retinol => 11-cis-Retinyl palmitate. Palmitoyl-CoA + 11-cis-Retinol <=> CoA + 11-cis-Retinyl palmitate (R08381, EC 2.3.1.76). Catalysed by diacylglycerol O-acyltransferase 1: mdy (132911328).
  9-cis-Retinol <=> 9-cis-Retinal. 9-cis-Retinol + NADP+ <=> 9-cis-Retinal + NADPH + H+ (R08383, EC 1.1.1.-). Catalysed by dehydrogenase/reductase SDR family member 4: 132908733; retinol dehydrogenase 12: 132908203, 132911160.
  Retinol <=> Retinal. Retinol + NAD+ <=> Retinal + NADH + H+ (R02124, EC 1.1.1.1, 1.1.1.105). Catalysed by S-(hydroxymethyl)glutathione dehydrogenase / alcohol dehydrogenase: Fdh (132909787); all-trans-retinol dehydrogenase (NAD+): firl (132906293), 132906739, Ldsdh1 (132906898), 132907469.
  Retinol => Retinyl ester. Acyl-CoA + Retinol <=> CoA + Retinyl ester (R02366, EC 2.3.1.76). Catalysed by diacylglycerol O-acyltransferase 1: mdy.
  Retinol <=> Retinyl palmitate. Palmitoyl-CoA + Retinol <=> CoA + Retinyl palmitate (R02367, EC 2.3.1.76). Catalysed by diacylglycerol O-acyltransferase 1: mdy.
  Retinol <=> Retinal. Retinol + NADP+ <=> Retinal + NADPH + H+ (R08379, EC 1.1.1.300). Catalysed by dehydrogenase/reductase SDR family member 4: 132908733; retinol dehydrogenase 12: 132908203, 132911160; retinol dehydrogenase 13: 132912926.
